# Purine metabolism - Micromonospora chalcea
KEGG pathway mchl00230
Organism: Micromonospora chalcea (Prokaryotes > Bacteria > Actinomycetota > Micromonospora)
The steps and any description are KEGG's general ones. This genome's genes are matched to them by orthology.
Class: Metabolism > Nucleotide metabolism

De novo purine biosynthesis, PRPP + glutamine => IMP (module M00048, complete in this genome):
Step 1: 5-Phospho-alpha-D-ribose 1-diphosphate + L-Glutamine => 5-Phosphoribosylamine. 5-Phosphoribosylamine + Diphosphate + L-Glutamate <=> L-Glutamine + 5-Phospho-alpha-D-ribose 1-diphosphate + H2O (R01072, EC 2.4.2.14). Catalysed by amidophosphoribosyltransferase: purF (PVK74_22110).
Step 2: 5-Phosphoribosylamine => 5'-Phosphoribosylglycinamide. ATP + 5-Phosphoribosylamine + Glycine <=> ADP + Orthophosphate + 5'-Phosphoribosylglycinamide (R04144, EC 6.3.4.13). Catalysed by phosphoribosylamine---glycine ligase: purD (PVK74_21990).
Step 3: 5'-Phosphoribosylglycinamide => 5'-Phosphoribosyl-N-formylglycinamide. 10-Formyltetrahydrofolate + 5'-Phosphoribosylglycinamide <=> Tetrahydrofolate + 5'-Phosphoribosyl-N-formylglycinamide (R04325, EC 2.1.2.2). Catalysed by phosphoribosylglycinamide formyltransferase 1: purN (PVK74_17135).
Step 4: 5'-Phosphoribosyl-N-formylglycinamide => 2-(Formamido)-N1-(5'-phosphoribosyl)acetamidine. ATP + 5'-Phosphoribosyl-N-formylglycinamide + L-Glutamine + H2O <=> ADP + Orthophosphate + 2-(Formamido)-N1-(5'-phosphoribosyl)acetamidine + L-Glutamate (R04463, EC 6.3.5.3). Catalysed by phosphoribosylformylglycinamidine synthase subunit PurS: purS (PVK74_22080); phosphoribosylformylglycinamidine synthase subunit PurQ / glutaminase: purQ (PVK74_22085); phosphoribosylformylglycinamidine synthase subunit PurL: purL (PVK74_22090).
Step 5: 2-(Formamido)-N1-(5'-phosphoribosyl)acetamidine => Aminoimidazole ribotide. ATP + 2-(Formamido)-N1-(5'-phosphoribosyl)acetamidine <=> ADP + Orthophosphate + Aminoimidazole ribotide (R04208, EC 6.3.3.1). Catalysed by phosphoribosylformylglycinamidine cyclo-ligase: purM (PVK74_22115).
Step 6: Aminoimidazole ribotide => 5-Carboxyamino-1-(5-phospho-D-ribosyl)imidazole. ATP + Aminoimidazole ribotide + HCO3- <=> ADP + Orthophosphate + 5-Carboxyamino-1-(5-phospho-D-ribosyl)imidazole (R07404, EC 6.3.4.18). Catalysed by 5-(carboxyamino)imidazole ribonucleotide synthase: PVK74_25955.
Step 7: 5-Carboxyamino-1-(5-phospho-D-ribosyl)imidazole <=> 1-(5-Phospho-D-ribosyl)-5-amino-4-imidazolecarboxylate (R07405, EC 5.4.99.18). Catalysed by 5-(carboxyamino)imidazole ribonucleotide mutase: purE (PVK74_25960).
Step 8: 1-(5-Phospho-D-ribosyl)-5-amino-4-imidazolecarboxylate <=> 1-(5'-Phosphoribosyl)-5-amino-4-(N-succinocarboxamide)-imidazole. ATP + 1-(5-Phospho-D-ribosyl)-5-amino-4-imidazolecarboxylate + L-Aspartate <=> ADP + Orthophosphate + 1-(5'-Phosphoribosyl)-5-amino-4-(N-succinocarboxamide)-imidazole (R04591, EC 6.3.2.6). Catalysed by phosphoribosylaminoimidazole-succinocarboxamide synthase: PVK74_16590.
Step 9: 1-(5'-Phosphoribosyl)-5-amino-4-(N-succinocarboxamide)-imidazole <=> 1-(5'-Phosphoribosyl)-5-amino-4-imidazolecarboxamide. 1-(5'-Phosphoribosyl)-5-amino-4-(N-succinocarboxamide)-imidazole <=> Fumarate + 1-(5'-Phosphoribosyl)-5-amino-4-imidazolecarboxamide (R04559, EC 4.3.2.2). Catalysed by adenylosuccinate lyase: purB (PVK74_22065).
Step 10: 1-(5'-Phosphoribosyl)-5-amino-4-imidazolecarboxamide => 1-(5'-Phosphoribosyl)-5-formamido-4-imidazolecarboxamide. 10-Formyltetrahydrofolate + 1-(5'-Phosphoribosyl)-5-amino-4-imidazolecarboxamide <=> Tetrahydrofolate + 1-(5'-Phosphoribosyl)-5-formamido-4-imidazolecarboxamide (R04560, EC 2.1.2.3). Catalysed by phosphoribosylaminoimidazolecarboxamide formyltransferase / IMP cyclohydrolase: purH (PVK74_17130).
Step 11: 1-(5'-Phosphoribosyl)-5-formamido-4-imidazolecarboxamide <=> IMP. IMP + H2O <=> 1-(5'-Phosphoribosyl)-5-formamido-4-imidazolecarboxamide (R01127, EC 3.5.4.10). Catalysed by phosphoribosylaminoimidazolecarboxamide formyltransferase / IMP cyclohydrolase: purH.

Guanine ribonucleotide biosynthesis, IMP => GDP,GTP (module M00050, complete in this genome):
Step 1: IMP => Xanthosine 5'-phosphate. IMP + NAD+ + H2O <=> Xanthosine 5'-phosphate + NADH + H+ (R01130, EC 1.1.1.205). Catalysed by IMP dehydrogenase: PVK74_17290, guaB (PVK74_17295).
Step 2: Xanthosine 5'-phosphate => GMP. ATP + Xanthosine 5'-phosphate + Ammonia <=> AMP + Diphosphate + GMP (R01230, EC 6.3.5.2). Catalysed by GMP synthase (glutamine-hydrolysing): guaA (PVK74_17265). Alternatively: ATP + Xanthosine 5'-phosphate + L-Glutamine + H2O <=> AMP + Diphosphate + GMP + L-Glutamate (R01231, EC 6.3.5.2). Catalysed by GMP synthase (glutamine-hydrolysing): guaA.
Step 3: GMP <=> GDP. ATP + GMP <=> ADP + GDP (R00332, EC 2.7.4.8). Catalysed by guanylate kinase: PVK74_02465.
Step 4: GDP <=> GTP. ATP + GDP <=> ADP + GTP (R00330, EC 2.7.4.6). Catalysed by nucleoside-diphosphate kinase: ndk (PVK74_14765).

Adenine ribonucleotide biosynthesis, IMP => ADP,ATP (module M00049, complete in this genome):
Step 1: IMP => N6-(1,2-Dicarboxyethyl)-AMP. GTP + IMP + L-Aspartate <=> GDP + Orthophosphate + N6-(1,2-Dicarboxyethyl)-AMP (R01135, EC 6.3.4.4). Catalysed by adenylosuccinate synthase: PVK74_21980, PVK74_22020.
Step 2: N6-(1,2-Dicarboxyethyl)-AMP => AMP. N6-(1,2-Dicarboxyethyl)-AMP <=> Fumarate + AMP (R01083, EC 4.3.2.2). Catalysed by adenylosuccinate lyase: purB.
Step 3: AMP <=> ADP. ATP + AMP <=> 2 ADP (R00127, EC 2.7.4.3). Catalysed by adenylate kinase: PVK74_17680, PVK74_30450.
Step 4: ADP <=> ATP. ATP + NDP <=> ADP + Nucleoside triphosphate (R00331, EC 2.7.4.6). Catalysed by nucleoside-diphosphate kinase: ndk.

Deoxyribonucleotide biosynthesis, ADP/GDP/CDP/UDP => dATP/dGTP/dCTP/dUTP (module M00053, complete in this genome):
Step 1: ADP => dADP. dADP + Thioredoxin disulfide + H2O <=> Thioredoxin + ADP (R02017, EC 1.17.4.1). Catalysed by ribonucleoside-diphosphate reductase alpha chain: PVK74_08565, PVK74_29000; ribonucleoside-diphosphate reductase beta chain: PVK74_08570.
Step 2: dADP <=> dATP. ATP + dADP <=> ADP + dATP (R01137, EC 2.7.4.6). Catalysed by nucleoside-diphosphate kinase: ndk.
Step 3: New starting compound: GDP => dGDP. dGDP + Thioredoxin disulfide + H2O <=> GDP + Thioredoxin (R02019, EC 1.17.4.1). Catalysed by ribonucleoside-diphosphate reductase alpha chain: PVK74_08565, PVK74_29000; ribonucleoside-diphosphate reductase beta chain: PVK74_08570.
Step 4: dGDP <=> dGTP. ATP + dGDP <=> ADP + dGTP (R01857, EC 2.7.4.6). Catalysed by nucleoside-diphosphate kinase: ndk.
Step 5: New starting compound: CDP => dCDP. dCDP + Thioredoxin disulfide + H2O <=> Thioredoxin + CDP (R02024, EC 1.17.4.1). Catalysed by ribonucleoside-diphosphate reductase alpha chain: PVK74_08565, PVK74_29000; ribonucleoside-diphosphate reductase beta chain: PVK74_08570.
Step 6: dCDP => dCTP. ATP + dCDP <=> ADP + dCTP (R02326, EC 2.7.4.6). Catalysed by nucleoside-diphosphate kinase: ndk.
Step 7: New starting compound: UDP => dUDP. dUDP + Thioredoxin disulfide + H2O <=> Thioredoxin + UDP (R02018, EC 1.17.4.1). Catalysed by ribonucleoside-diphosphate reductase alpha chain: PVK74_08565, PVK74_29000; ribonucleoside-diphosphate reductase beta chain: PVK74_08570.
Step 8: dUDP => dUTP. ATP + dUDP <=> ADP + dUTP (R02331, EC 2.7.4.6). Catalysed by nucleoside-diphosphate kinase: ndk.

Adenine ribonucleotide degradation, AMP => Urate (module M00958, partly present):
Step 1: AMP => IMP. Reaction R00181. No gene is listed for this step.
Step 2: IMP => Inosine. IMP + H2O <=> Inosine + Orthophosphate (R01126, EC 3.1.3.5). Catalysed by 5'-nucleotidase: PVK74_19805; 5'-nucleotidase: PVK74_11265; 5'/3'-nucleotidase: PVK74_01000.
Step 3: From the substrate of step 1: AMP => Adenosine. AMP + H2O <=> Adenosine + Orthophosphate (R00183, EC 3.1.3.5). Catalysed by 5'-nucleotidase: PVK74_19805; 5'-nucleotidase: PVK74_11265; 5'/3'-nucleotidase: PVK74_01000.
Step 4: Adenosine => Inosine. Adenosine + H2O <=> Inosine + Ammonia (R01560, EC 3.5.4.4). Catalysed by adenosine deaminase: add (PVK74_00365), PVK74_25185.
Step 5: Inosine <=> Hypoxanthine. Inosine + Orthophosphate <=> Hypoxanthine + alpha-D-Ribose 1-phosphate (R01863, EC 2.4.2.1). Catalysed by purine-nucleoside phosphorylase: deoD (PVK74_19995).
Step 6: Hypoxanthine => Xanthine. Reaction R01768 or R01769. No gene is listed for this step.
Step 7: Xanthine => Urate. Reaction R02103 or R02107. No gene is listed for this step.

Guanine ribonucleotide degradation, GMP => Urate (module M00959, partly present):
Step 1: GMP => Guanosine. GMP + H2O <=> Guanosine + Orthophosphate (R01227, EC 3.1.3.5). Catalysed by 5'-nucleotidase: PVK74_19805; 5'-nucleotidase: PVK74_11265; 5'/3'-nucleotidase: PVK74_01000.
Step 2: Guanosine <=> Guanine. Guanosine + Orthophosphate <=> Guanine + alpha-D-Ribose 1-phosphate (R02147, EC 2.4.2.1). Catalysed by purine-nucleoside phosphorylase: deoD.
Step 3: Guanine => Xanthine. Reaction R01676. No gene is listed for this step.
Step 4: Xanthine => Urate. Reaction R02103 or R02107. No gene is listed for this step.

Further reactions:
(S)-Allantoin <=> Allantoate. (S)-Allantoin + H2O <=> Allantoate (R02425, EC 3.5.2.5). Catalysed by allantoinase: PVK74_09225.
D-Ribose 5-phosphate => 5-Phospho-alpha-D-ribose 1-diphosphate. ATP + D-Ribose 5-phosphate <=> AMP + 5-Phospho-alpha-D-ribose 1-diphosphate (R01049, EC 2.7.6.1). Catalysed by ribose-phosphate pyrophosphokinase: PVK74_16580, PVK74_25015.
1-(5'-Phosphoribosyl)-5-amino-4-imidazolecarboxamide <=> 5-Amino-4-imidazolecarboxyamide. 1-(5'-Phosphoribosyl)-5-amino-4-imidazolecarboxamide + Diphosphate <=> 5-Amino-4-imidazolecarboxyamide + 5-Phospho-alpha-D-ribose 1-diphosphate (R04378, EC 2.4.2.7). Catalysed by adenine phosphoribosyltransferase: PVK74_02250, PVK74_21675.
Hypoxanthine => IMP. IMP + Diphosphate <=> Hypoxanthine + 5-Phospho-alpha-D-ribose 1-diphosphate (R01132, EC 2.4.2.8). Catalysed by hypoxanthine phosphoribosyltransferase: hpt (PVK74_19570).
Adenine <=> Deoxyadenosine. Deoxyadenosine + Orthophosphate <=> Adenine + 2-Deoxy-D-ribose 1-phosphate (R02557, EC 2.4.2.1). Catalysed by purine-nucleoside phosphorylase: deoD.
dAMP <=> dADP. ATP + dAMP <=> ADP + dADP (R01547, EC 2.7.4.3). Catalysed by adenylate kinase: PVK74_17680, PVK74_30450.
dAMP <=> Deoxyadenosine. dAMP + H2O <=> Deoxyadenosine + Orthophosphate (R02088, EC 3.1.3.5). Catalysed by 5'-nucleotidase: PVK74_19805; 5'-nucleotidase: PVK74_11265; 5'/3'-nucleotidase: PVK74_01000.
Deoxyadenosine => Deoxyinosine. Deoxyadenosine + H2O <=> Deoxyinosine + Ammonia (R02556, EC 3.5.4.4). Catalysed by adenosine deaminase: add, PVK74_25185.
Deoxyinosine <=> Hypoxanthine. Deoxyinosine + Orthophosphate <=> Hypoxanthine + 2-Deoxy-D-ribose 1-phosphate (R02748, EC 2.4.2.1). Catalysed by purine-nucleoside phosphorylase: deoD.
AMP <=> Adenine. AMP + Diphosphate <=> Adenine + 5-Phospho-alpha-D-ribose 1-diphosphate (R00190, EC 2.4.2.7). Catalysed by adenine phosphoribosyltransferase: PVK74_02250, PVK74_21675.
Adenosine <=> AMP. ATP + Adenosine <=> ADP + AMP (R00185, EC 2.7.1.20). Catalysed by adenosine kinase: PVK74_13015.
Adenosine <=> Adenine. Adenosine + Orthophosphate <=> Adenine + alpha-D-Ribose 1-phosphate (R01561, EC 2.4.2.1). Catalysed by purine-nucleoside phosphorylase: deoD.
Xanthine => Xanthosine 5'-phosphate. Xanthosine 5'-phosphate + Diphosphate <=> Xanthine + 5-Phospho-alpha-D-ribose 1-diphosphate (R02142, EC 2.4.2.8). Catalysed by hypoxanthine phosphoribosyltransferase: hpt.
Xanthosine 5'-phosphate => Xanthosine. Xanthosine 5'-phosphate + H2O <=> Xanthosine + Orthophosphate (R02719, EC 3.1.3.5). Catalysed by 5'-nucleotidase: PVK74_19805; 5'-nucleotidase: PVK74_11265; 5'/3'-nucleotidase: PVK74_01000.
Xanthosine <=> Xanthine. Xanthosine + Orthophosphate <=> Xanthine + alpha-D-Ribose 1-phosphate (R02297, EC 2.4.2.1). Catalysed by purine-nucleoside phosphorylase: deoD.
Urea => HCO3- + Ammonia. Urea + 2 H2O <=> HCO3- + 2 Ammonia (R13420, EC 3.5.1.5). Catalysed by urease subunit alpha: PVK74_10185, PVK74_12770; urease subunit beta: PVK74_10190, PVK74_12775; urease subunit gamma: PVK74_10195, PVK74_12780.
ADP => P1,P4-Bis(5'-adenosyl)tetraphosphate. ADP + ATP <=> Orthophosphate + P1,P4-Bis(5'-adenosyl)tetraphosphate (R00126, EC 2.7.7.53). Catalysed by ATP adenylyltransferase: PVK74_02065.
3',5'-Cyclic AMP => AMP. 3',5'-Cyclic AMP + H2O <=> AMP (R00191, EC 3.1.4.53). Catalysed by 3',5'-cyclic-AMP phosphodiesterase: PVK74_19815.
GMP => IMP. IMP + Ammonia + NADP+ <=> GMP + NADPH + H+ (R01134, EC 1.7.1.7). Catalysed by GMP reductase: PVK74_25405.
Guanine => GMP. GMP + Diphosphate <=> Guanine + 5-Phospho-alpha-D-ribose 1-diphosphate (R01229, EC 2.4.2.8). Catalysed by hypoxanthine phosphoribosyltransferase: hpt.
dGTP => dGMP. dGTP + H2O <=> dGMP + Diphosphate (R01855, EC 3.6.1.-). Catalysed by XTP/dITP diphosphohydrolase: rdgB (PVK74_27060).
dGMP <=> Deoxyguanosine. dGMP + H2O <=> Deoxyguanosine + Orthophosphate (R01968, EC 3.1.3.5). Catalysed by 5'-nucleotidase: PVK74_19805; 5'-nucleotidase: PVK74_11265; 5'/3'-nucleotidase: PVK74_01000.
dGMP <=> dGDP. ATP + dGMP <=> ADP + dGDP (R02090, EC 2.7.4.8). Catalysed by guanylate kinase: PVK74_02465.
N6-Succino-2-amino-2'-deoxyadenylate => dZMP. N6-Succino-2-amino-2'-deoxyadenylate <=> dZMP + Fumarate (R12851, EC 4.3.2.2). Catalysed by adenylosuccinate lyase: purB.
dZMP => dZDP. dZMP + ATP <=> dZDP + ADP (R12852, EC 2.7.4.8). Catalysed by guanylate kinase: PVK74_02465.
dZDP => dZTP. dZDP + ATP <=> dZTP + ADP (R12853, EC 2.7.4.6). Catalysed by nucleoside-diphosphate kinase: ndk.
Deoxyguanosine <=> Guanine. Deoxyguanosine + Orthophosphate <=> Guanine + 2-Deoxy-D-ribose 1-phosphate (R01969, EC 2.4.2.1). Catalysed by purine-nucleoside phosphorylase: deoD.
dGTP => Deoxyguanosine. dGTP + H2O <=> Deoxyguanosine + Triphosphate (R01856, EC 3.1.5.1). Catalysed by dGTPase: dgt (PVK74_01535), PVK74_14310.
GTP => Guanosine 3'-diphosphate 5'-triphosphate. ATP + GTP <=> AMP + Guanosine 3'-diphosphate 5'-triphosphate (R00429, EC 2.7.6.5). Catalysed by GTP diphosphokinase / guanosine-3',5'-bis(diphosphate) 3'-diphosphatase: PVK74_02255, PVK74_12925.
Guanosine 3'-diphosphate 5'-triphosphate <=> Guanosine 3',5'-bis(diphosphate). Guanosine 3'-diphosphate 5'-triphosphate + H2O <=> Guanosine 3',5'-bis(diphosphate) + Orthophosphate (R03409, EC 3.6.1.11, 3.6.1.40). Catalysed by exopolyphosphatase / guanosine-5'-triphosphate,3'-diphosphate pyrophosphatase: PVK74_18490, PVK74_25735.
Guanosine 3',5'-bis(diphosphate) <=> GDP. Guanosine 3',5'-bis(diphosphate) + H2O <=> GDP + Diphosphate (R00336, EC 3.1.7.2). Catalysed by GTP diphosphokinase / guanosine-3',5'-bis(diphosphate) 3'-diphosphatase: PVK74_02255, PVK74_12925.
IDP <=> ITP. ATP + IDP <=> ADP + ITP (R00722, EC 2.7.4.6). Catalysed by nucleoside-diphosphate kinase: ndk.
ITP => IMP. ITP + H2O <=> IMP + Diphosphate (R00720, EC 3.6.1.66). Catalysed by XTP/dITP diphosphohydrolase: rdgB.
alpha-D-Ribose 1-phosphate <=> D-Ribose 5-phosphate (R01057, EC 5.4.2.2). Catalysed by phosphoglucomutase: pgm (PVK74_01450).
XTP => Xanthosine 5'-phosphate. XTP + H2O <=> Xanthosine 5'-phosphate + Diphosphate (R02720, EC 3.6.1.66). Catalysed by XTP/dITP diphosphohydrolase: rdgB.
dIDP <=> dITP. ATP + dIDP <=> ADP + dITP (R03530, EC 2.7.4.6). Catalysed by nucleoside-diphosphate kinase: ndk.
dITP => 2'-Deoxyinosine 5'-phosphate. dITP + H2O <=> 2'-Deoxyinosine 5'-phosphate + Diphosphate (R03531, EC 3.6.1.66). Catalysed by XTP/dITP diphosphohydrolase: rdgB.
2',3'-Cyclic AMP => 3'-AMP. 2',3'-Cyclic AMP + H2O <=> 3'-AMP (R03537, EC 3.1.4.16). Catalysed by 2',3'-cyclic-nucleotide 2'-phosphodiesterase / 3'-nucleotidase: PVK74_06495.
3'-AMP => Adenosine. 3'-AMP + H2O <=> Adenosine + Orthophosphate (R01562, EC 3.1.3.6). Catalysed by 2',3'-cyclic-nucleotide 2'-phosphodiesterase / 3'-nucleotidase: PVK74_06495; 5'/3'-nucleotidase: PVK74_01000.
2',3'-Cyclic GMP => Guanosine 3'-phosphate. 2',3'-Cyclic GMP + H2O <=> Guanosine 3'-phosphate (R05135, EC 3.1.4.16). Catalysed by 2',3'-cyclic-nucleotide 2'-phosphodiesterase / 3'-nucleotidase: PVK74_06495.
Guanosine 3'-phosphate => Guanosine. Guanosine 3'-phosphate + H2O <=> Guanosine + Orthophosphate (R02148, EC 3.1.3.6). Catalysed by 2',3'-cyclic-nucleotide 2'-phosphodiesterase / 3'-nucleotidase: PVK74_06495; 5'/3'-nucleotidase: PVK74_01000.
Sulfate => Adenylyl sulfate. ATP + Sulfate <=> Diphosphate + Adenylyl sulfate (R00529, EC 2.7.7.4). Catalysed by sulfate adenylyltransferase subunit 1: PVK74_25040; sulfate adenylyltransferase subunit 2: cysD (PVK74_25035); sulfate adenylyltransferase: cysC (PVK74_17065).
Adenylyl sulfate => P1,P4-Bis(5'-adenosyl)tetraphosphate. Adenylyl sulfate + ATP <=> Sulfate + P1,P4-Bis(5'-adenosyl)tetraphosphate (R01618, EC 2.7.7.53). Catalysed by ATP adenylyltransferase: PVK74_02065.

Modules complete in this genome:
De novo purine biosynthesis, PRPP + glutamine => IMP (M00048)
Adenine ribonucleotide biosynthesis, IMP => ADP,ATP (M00049)
Guanine ribonucleotide biosynthesis, IMP => GDP,GTP (M00050)
Deoxyribonucleotide biosynthesis, ADP/GDP/CDP/UDP => dATP/dGTP/dCTP/dUTP (M00053)
PRPP biosynthesis, ribose-5P => PRPP (M00005)
